A KEGG organism pathway
Organism: Halorubrum sp. PV6 (Prokaryotes > Archaea > Methanobacteriota > Halorubrum)
Projected from a reference pathway through KEGG orthologs, so not all of it need apply to this organism.

Reactions:
- 2-Oxo-2,3-dihydrofuran-5-acetate => 3-Oxoadipate. 2-Oxo-2,3-dihydrofuran-5-acetate + H2O <=> 3-Oxoadipate (R02991, EC 3.1.1.24). Catalysed by 3-oxoadipate enol-lactonase: DOS48_03415.
- 3-Oxoadipyl-CoA => Succinyl-CoA + Acetyl-CoA. Succinyl-CoA + Acetyl-CoA <=> CoA + 3-Oxoadipyl-CoA (R00829, EC 2.3.1.16). Catalysed by acetyl-CoA acyltransferase: DOS48_08900, DOS48_13895.
- 3-Oxopimeloyl-CoA => Glutaryl-CoA. 3-Oxopimeloyl-CoA + CoA <=> Glutaryl-CoA + Acetyl-CoA (R05586, EC 2.3.1.16). Catalysed by acetyl-CoA acyltransferase: DOS48_08900, DOS48_13895.
- Glutaryl-CoA => Crotonoyl-CoA. Glutaryl-CoA + Electron-transferring flavoprotein <=> Crotonoyl-CoA + Reduced electron-transferring flavoprotein + CO2 (R02488, EC 1.3.8.6). Catalysed by glutaryl-CoA dehydrogenase: DOS48_03550.
- (S)-3-Hydroxybutanoyl-CoA => Acetoacetyl-CoA. (S)-3-Hydroxybutanoyl-CoA + NADP+ <=> Acetoacetyl-CoA + NADPH + H+ (R01976, EC 1.1.1.157). Catalysed by 3-hydroxybutyryl-CoA dehydrogenase: DOS48_12440, DOS48_13890.
- Acetoacetyl-CoA => Acetyl-CoA. 2 Acetyl-CoA <=> CoA + Acetoacetyl-CoA (R00238, EC 2.3.1.16, 2.3.1.9). Catalysed by acetyl-CoA C-acetyltransferase: DOS48_03000, DOS48_09940, DOS48_05630, DOS48_13905; acetyl-CoA acyltransferase: DOS48_08900, DOS48_13895.

Compounds on the reference map, across all species:
Pyruvate; Acetyl-CoA; Oxaloacetate; Acetaldehyde; Catechol; Succinyl-CoA; Phenol; 4-Hydroxybenzoate; Benzoate; 2,3-Dihydroxybenzoate; 3,4-Dihydroxybenzoate; Acetoacetyl-CoA; Benzoyl-CoA; Glutaryl-CoA; Hydroquinone; 3-Hydroxybenzoate; 2-Hydroxy-2,4-pentadienoate; 2,5-Dihydroxybenzoate; 2-Hydroxymuconate semialdehyde; 3-Oxoadipate; Crotonoyl-CoA; Pimeloyl-CoA; (S)-3-Hydroxybutanoyl-CoA; 3-Carboxy-cis,cis-muconate; 2-Carboxy-2,5-dihydro-5-oxofuran-2-acetate; Benzene; Resorcinol; 2-Maleylacetate; 3-Oxoadipyl-CoA; Glutaconyl-1-CoA; cis,cis-Muconate; 2-Hydroxymuconate; 4-Methoxybenzoate; Benzene-1,2,4-triol; 4-Hydroxybenzoyl-CoA; gamma-Oxalocrotonate; 2-Oxo-2,3-dihydrofuran-5-acetate; 4-Hydroxy-2-oxopentanoate; 2-Pyrone-4,6-dicarboxylate; 3-Hydroxy-cis,cis-muconate; 4-Oxocyclohexanecarboxylate; cis-1,2-Dihydrobenzene-1,2-diol; 4-Carboxy-4-hydroxy-2-oxoadipate; (1E,3E)-4-Hydroxybuta-1,3-diene-1,2,4-tricarboxylate; trans-4-Hydroxycyclohexanecarboxylate; (1E)-4-Oxobut-1-ene-1,2,4-tricarboxylate; 3-Carboxy-2-hydroxymuconate semialdehyde; 4-Carboxy-2-hydroxymuconate semialdehyde; 3-Carboxy-2,5-dihydro-5-oxofuran-2-acetate; 2-Hydroxy-2-hydropyrone-4,6-dicarboxylate; Parapyruvate; 4-Methylene-2-oxoglutarate; (1R,6S)-1,6-Dihydroxycyclohexa-2,4-diene-1-carboxylate; Cyclohexa-1,5-diene-1-carbonyl-CoA; 2-Aminobenzenesulfonate; 3-Sulfocatechol; 3-Hydroxypimeloyl-CoA; 3-Oxopimeloyl-CoA; 6-Carboxyhex-2-enoyl-CoA; 6-Hydroxycyclohex-1-ene-1-carbonyl-CoA; Cyclohexa-2,5-diene-1-carbonyl-CoA; Cyclohexa-1,4-diene-1-carbonyl-CoA; Cyclohex-1-ene-1-carbonyl-CoA; 2-Hydroxycyclohexane-1-carbonyl-CoA; 2-Oxocyclohexane-1-carbonyl-CoA; 6-Oxocyclohex-1-ene-1-carbonyl-CoA; Cyclohexane-1-carboxylate; Cyclohexane-1-carbonyl-CoA; 5-Carboxy-2-pentenoyl-CoA; (S)-5-Oxo-2,5-dihydrofuran-2-acetate; 3,4-Didehydroadipyl-CoA; 3,4-Didehydroadipyl-CoA semialdehyde; 2,3-Epoxy-2,3-dihydrobenzoyl-CoA; 2,6-Dihydroxybenzoate; cis-4-Hydroxycyclohexane-1-carboxylate; 4-Oxocyclohex-2-ene-1-carboxylate; 4-Oxocyclohex-2,5-dienecarboxylate

This pathway is Benzoate degradation - Halorubrum sp. PV6.
KEGG pathway halp00362
Class: Metabolism > Xenobiotics biodegradation and metabolism

Related pathways:
- Glycolysis / Gluconeogenesis; Citrate cycle (TCA cycle); Tyrosine metabolism; Phenylalanine metabolism; Folate biosynthesis
